AGORA2 Laribacter hongkongensis HLHK9: Alanine and aspartate metabolism
Organism: Laribacter hongkongensis HLHK9
11 reactions and 13 genes.
Reactions are grouped by the subsystem they have in other AGORA2 strains.

1. L-alanine dehydrogenase, EC 1.4.1.1
   L-alanine + H2O + NAD+ -> H+ + NADH + Ammonium + Pyruvate  (cytoplasm)
   Genes: 557598.3.2018.peg

2. ala-L[c]:3-oxopropanoate aminotransferase, EC 2.6.1.18
   2-methyl-3-oxopropanoate + L-alanine <-> (S)-3-aminoisobutyric acid + Pyruvate  (cytoplasm)
   Genes: 557598.5.peg.2071

3. Alanine Racemase, EC 5.1.1.1
   L-alanine <-> D-alanine  (cytoplasm)
   Genes: 557598.3.338.peg

4. D-alanine--D-alanine ligase (EC 6.3.2.4)
   2 D-alanine + ATP -> ADP + D-Alanyl-D-alanine + H+ + phosphate  (cytoplasm)
   Genes: 557598.5.peg.2856

5. D-Amino acid dehydrogenase, EC 1.4.99.1
   D-alanine + FAD + H2O -> FADH2 + Ammonium + Pyruvate  (cytoplasm)
   Genes: 557598.5.peg.896

6. Argininosuccinate Lyase, EC 4.3.2.1
   N(omega)-(L-Arginino)succinate <-> L-arginine + Fumarate  (cytoplasm)
   Genes: 557598.3.2266_25.peg or 557598.3.2853_26.peg

7. Argininosuccinate Synthase, EC 6.3.4.5
   L-aspartate + ATP + L-citrulline -> AMP + N(omega)-(L-Arginino)succinate + H+ + Diphosphate  (cytoplasm)
   Genes: 557598.3.1983_23.peg

8. Asparagine Synthase (Glutamine-Hydrolysing), EC 6.3.5.4
   L-aspartate + ATP + L-glutamine + H2O -> AMP + L-asparagine + L-glutamate + H+ + Diphosphate  (cytoplasm)
   Genes: 557598.3.2545_11.peg or 557598.3.2546_11.peg

9. L-Asparagine Amidohydrolase / Cyanoamino Acid Metabolism / Nitrogen Metabolism Ec:3.5.1.1 Ec:3.5.1.38
   L-asparagine + H2O -> L-aspartate + Ammonium  (cytoplasm)
   Genes: 557598.3.1924_16.peg

10. L-aspartase, EC 4.3.1.1
   L-aspartate -> Fumarate + Ammonium  (cytoplasm)
   Genes: 557598.5.peg.781

11. Aspartate Transaminase, EC 2.6.1.1
   2-Oxoglutarate + L-aspartate <-> L-glutamate + Oxaloacetate  (cytoplasm)
   Genes: 557598.3.1238.peg